plant sterol biosynthesis II

Organism: Hordeum vulgare subsp. vulgare
Source: BarleyCyc enzyme list, placed on PMN pathways by enzyme name (computationally predicted pathway/genome database)

Steps:
[epoxysqualene biosynthesis]
1. 2 (2E,6E)-farnesyl diphosphate + NAD(P)H + H+ <=> squalene + 2 diphosphate + NAD(P)+ (EC 2.5.1.21; RXN-13162)
   enzyme: squalene synthase, encoded by HORVU.MOREX.r3.5HG0522240
2. squalene + dioxygen + a reduced [NADPH-hemoprotein reductase] => (3S)-2,3-epoxy-2,3-dihydrosqualene + H2O + an oxidized [NADPH-hemoprotein reductase] (EC 1.14.14.17; SQUALENE-MONOOXYGENASE-RXN)
   enzyme: squalene,NADPH:oxygen oxidoreductase (2,3-epoxidizing), encoded by HORVU.MOREX.r3.4HG0394640
3. (3S)-2,3-epoxy-2,3-dihydrosqualene => cycloartenol (EC 5.4.99.8; CYCLOARTENOL-SYNTHASE-RXN)
   enzyme: cycloartenol synthase, encoded by HORVU.MOREX.r3.6HG0557230, HORVU.MOREX.r3.6HG0557340
4. cycloartenol + 2 ferrocytochrome b5 + dioxygen + 2 H+ => 4α-hydroxymethyl,4β,14α-dimethyl-9β,19-cyclo-5α-cholest-24-en-3β-ol + 2 ferricytochrome b5 + H2O (EC 1.14.13; RXN-11946)
   no enzyme is linked to this step in the database
5. 4α-hydroxymethyl,4β,14α-dimethyl-9β,19-cyclo-5α-cholest-24-en-3β-ol + 2 ferrocytochrome b5 + dioxygen + 2 H+ => 4α-formyl,4β,14α-dimethyl-9β,19-cyclo-5α-cholest-24-en-3β-ol + 2 ferricytochrome b5 + 2 H2O (EC 1.14.13; RXN-11947)
   no enzyme is linked to this step in the database
6. 4α-formyl,4β,14α-dimethyl-9β,19-cyclo-5α-cholest-24-en-3β-ol + 2 ferrocytochrome b5 + dioxygen + H+ => 4α-carboxy,4β,14α-dimethyl-9β,19-cyclo-5α-cholest-24-en-3β-ol + 2 ferricytochrome b5 + H2O (EC 1.14.13; RXN-11948)
   no enzyme is linked to this step in the database
7. 4α-carboxy,4β,14α-dimethyl-9β,19-cyclo-5α-cholest-24-en-3β-ol + NAD+ => 4α,14α-dimethyl-9β,19-cyclo-5α-cholest-24-en-3-one + NADH + CO2 (EC 1.1.1; RXN-11949)
   no enzyme is linked to this step in the database
8. 2 H+ + 2 NADPH + 4α,14α-dimethyl-9β,19-cyclo-5α-cholest-24-en-3-one => 2 NADP+ + 2 4α,14α-dimethyl-9β,19-cyclo-5α-cholest-24-en-3β-ol (EC 1.1.1; RXN-11950)
   no enzyme is linked to this step in the database
9. 4α,14α-dimethyl-9β,19-cyclo-5α-cholest-24-en-3β-ol => 4α,14α-dimethyl-5α-cholesta-8,24-dien-3β-ol (EC 5.5.1; RXN-11876)
   no enzyme is linked to this step in the database
10. 4α,14α-dimethyl-5α-cholesta-8,24-dien-3β-ol + 3 dioxygen + 3 reduced [NADPH-hemoprotein reductase] => 4α-methyl-5α-cholesta-8,14,24-trien-3β-ol + formate + 4 H2O + 3 oxidized [NADPH-hemoprotein reductase] + H+ (EC 1.14.14.154; RXN-11881)
   no enzyme is linked to this step in the database
11. 4α-methyl-5α-cholesta-8,14,24-trien-3β-ol + NADPH + H+ => 4α-methyl-zymosterol + NADP+ (EC 1.3.1; RXN-11878)
   no enzyme is linked to this step in the database
12. 4α-methyl-zymosterol <=> 4α-methyl-5α-cholesta-7,24-dien-3β-ol (EC 5.3.3.5; RXN-11884)
   no enzyme is linked to this step in the database
13. 4α-methyl-5α-cholesta-7,24-dien-3β-ol + dioxygen + 2 ferrocytochrome b5 + 2 H+ => 4α-hydroxymethyl-5α-cholesta-7,24-dien-3β-ol + 2 ferricytochrome b5 + H2O (EC 1.14.13; RXN-11956)
   no enzyme is linked to this step in the database
14. 4α-hydroxymethyl-5α-cholesta-7,24-dien-3β-ol + dioxygen + 2 ferrocytochrome b5 + 2 H+ => 4α-formyl-5α-cholesta-7,24-dien-3β-ol + 2 ferricytochrome b5 + 2 H2O (EC 1.14.13; RXN-11957)
   no enzyme is linked to this step in the database
15. 4α-formyl-5α-cholesta-7,24-dien-3β-ol + dioxygen + 2 ferrocytochrome b5 + H+ => 4α-carboxy-5α-cholesta-7,24-dien-3β-ol + 2 ferricytochrome b5 + H2O (EC 1.14.13; RXN-11958)
   no enzyme is linked to this step in the database
16. 4α-carboxy-5α-cholesta-7,24-dien-3β-ol + NAD+ => 5α-cholesta-7,24-dien-3-one + NADH + CO2 (EC 1.1.1.eh; RXN-11959)
   no enzyme is linked to this step in the database
17. 2 H+ + 2 NADPH + 5α-cholesta-7,24-dien-3-one => 2 NADP+ + 2 5α-cholesta-7,24-dien-3β-ol (EC 1.1.1; RXN-11961)
   no enzyme is linked to this step in the database
18. 5α-cholesta-7,24-dien-3β-ol + 2 ferrocytochrome b5 + dioxygen + 2 H+ => 7-dehydrodesmosterol + 2 ferricytochrome b5 + 2 H2O (EC 1.14.19.20; RXN-11887)
   no enzyme is linked to this step in the database
19. 7-dehydrodesmosterol + NADPH + H+ => desmosterol + NADP+ (EC 1.3.1.21; RXN66-27)
   no enzyme is linked to this step in the database
20. desmosterol + NADPH + H+ => cholesterol + NADP+ (EC 1.3.1.72; RXN66-28)
   no enzyme is linked to this step in the database

Genes (4): HORVU.MOREX.r3.5HG0522240, HORVU.MOREX.r3.4HG0394640, HORVU.MOREX.r3.6HG0557230, HORVU.MOREX.r3.6HG0557340

Identifier: PWY-6663
Synonyms: cholesterol biosynthesis IV (plants)
Pathway class: Triterpenoid Biosynthesis; Sterol Biosynthesis
Sub-pathways: epoxysqualene biosynthesis
Linked pathways: (2E,6E)-farnesyl diphosphate -> trans, trans-farnesyl diphosphate biosynthesis
Evidence in the reference record: computational

Summary (from the reference record of this pathway):
General Background Sterols are isoprenoid-derived molecules that have essential functions in eukaryotes in general, and in higher plants in particular. In vertebrates cholesterol is by far the major sterol, whereas a mixture of various sterols is present in higher plants: sitosterol (usually predominant), stigmasterol, campesterol, isofucosterol, brassicasterol and cholesterol. Sterols are present in three forms: free sterols (the major form with a free 3β-hydroxyl), steryl esters and steryl glucosides. Free sterols are integral components of the membrane lipid bilayer and thus interact with some molecular species of phosphoglycero(sphingo) lipids. The extent of this interaction plays a functional role in the regulation of membrane fluidity and permeability. Sterols have also been shown to play important roles in embryonic development of vertebrates and the formation of membrane microdomains (rafts), which may constitute signaling centers for multiple pathways [PMID 11278759]. Finally, sterols are precursors of compounds with a high physiological activity such as brassinosteroids, an important class of plant hormones involved in growth and development [PMID 8602526], ecdysteroids in invertebrates [PMID 7791536] and plants, and antheridiol and oogoniols, sexual pheromones of aquatic fungi belonging to the saprolegniale class [PMID 1913877]. In plants: There is evidence that cholesterol is made in small amounts in Arabidopsis [PMID 12215500, 11319028] and pea [PMID 10198111] under normal conditions, though it may be present at higher levels in some members of the Solanaceae family [PMID 15377227, 12692338], such as potato [PMID 12692338]. In Arabidopsis this level rises when upstream enzymatic activities are disrupted [PMID 12215500, 11319028, 15078327, 12100483]. While our knowledge of the major sterol biosynthesis pathway in plants (see plant sterol biosynthesis I) has benefitted greatly from the study of Arabidopsis thaliana and the accumulated intermediates that form when key biosynthetic enzymes are inactivated through mutation, this research has not fully clarified the path of cholesterol biosynthesis in this species. Similar questions remain about the biosynthesis of cholesterol in other plant species. For example, alternative pathways that utilize lanosterol may exist [PMID 19139393]. However, the steps depicted in this pathway involve the same sequence of enzymatic modifications described in plant sterol biosynthesis I and may involve many of the same enzymes.
